L-homocysteine biosynthesis in Cinara cedri

Class: Amino-acid biosynthesis. Proteins placed by automatic annotation (unreviewed entries).

Sub-pathway: L-homocysteine from S-adenosyl-L-homocysteine
Step 1 of 1: adenosylhomocysteinase (EC 3.13.2.1). Genes: CINCED_3A006692 (A0A5E4NI06)
  S-adenosyl-L-homocysteine + H2O = L-homocysteine + adenosine [RHEA:21708]
